AGORA2 Bdellovibrio bacteriovorus str Tiberius: Butanoate metabolism
Organism: Bdellovibrio bacteriovorus str Tiberius
6 reactions and 7 genes.

reaction | equation | compartment | EC | gene rule | PMID
Hydroxymethylglutaryl-CoA lyase | Hydroxymethylglutaryl-CoA => Acetoacetate + Acetyl-CoA | cytosol | 4.1.3.4 | BDT_RS17435 | -
acetoacetyl-CoA reductase reversible | Acetoacetyl-CoA + H+ + NADPH => (S)-3-hydroxybutanoyl-CoA(4-) + NADP+ | cytosol | - | BDT_RS09175 | -
(S)-3-Hydroxybutanoyl-coa[c] 3-epimerase | (S)-3-hydroxybutanoyl-CoA(4-) <=> (R)-3-hydroxybutanoyl-CoA(4-) | cytosol | 5.1.2.3 | BDT_RS09115 | -
succinate-semialdehyde dehydrogenase (NAD), reversible | H2O + NAD+ + Succinic semialdehyde <=> 2 H+ + NADH + Succinate | cytosol | 1.2.1.16, 1.2.1.24 | BDT_RS09555 | -
acyl-CoA dehydrogenase (butanoyl-CoA) | crotonoyl-CoA(4-) + H+ + NADH <=> Butanoyl-CoA + NAD+ | cytosol | 1.3.8.1 | BDT_RS10740 or BDT_RS09785 | -
acyl-CoA dehydrogenase (butanoyl-CoA) | Butanoyl-CoA + FAD => crotonoyl-CoA(4-) + FADH2 | cytosol | - | BDT_RS05955 | -